# Predicted complex TFAP2A-TFAP2B-TFAP2C-TFAP2D
Organism: Homo sapiens
Complex Portal accession: CPX-22870

Components:
1. TFAP2A (Transcription factor AP-2-alpha, UniProt P05549)
2. TFAP2D (Transcription factor AP-2-delta, UniProt Q7Z6R9)
3. TFAP2B (Transcription factor AP-2-beta, UniProt Q92481)
4. TFAP2C (Transcription factor AP-2 gamma, UniProt Q92754)

hu.MAP: huMAP3_08604.1
Evidence: machine learning method evidence used in automatic assertion (ECO:0008004)